L-methionine biosynthesis via de novo pathway in Sanguibacter antarcticus

Class: Amino-acid biosynthesis. Proteins placed by automatic annotation (unreviewed entries).

Sub-pathway: L-homocysteine from O-succinyl-L-homoserine
Step 1 of 1. Genes: metZ (ATL42_3003, A0A2A9EA30)
  O-succinyl-L-homoserine + hydrogen sulfide = L-homocysteine + succinate [RHEA:27826]

Sub-pathway: L-homoserine from L-aspartate
Step 1 of 3: aspartate kinase (EC 2.7.2.4). Genes: ATL42_2255 (A0A2A9E5X3)
  L-aspartate + ATP = 4-phospho-L-aspartate + ADP [RHEA:23776]
Step 2 of 3: aspartate-semialdehyde dehydrogenase (EC 1.2.1.11). Genes: asd (ATL42_2254, A0A2A9E5M5)
  L-aspartate 4-semialdehyde + phosphate + NADP(+) = 4-phospho-L-aspartate + NADPH + H(+) [RHEA:24284]
Step 3 of 3: homoserine dehydrogenase (EC 1.1.1.3). Genes: ATL42_0448 (A0A2A9E0N3)
  L-homoserine + NAD(+) = L-aspartate 4-semialdehyde + NADH + H(+) [RHEA:15757]
  L-homoserine + NADP(+) = L-aspartate 4-semialdehyde + NADPH + H(+) [RHEA:15761]

Sub-pathway: L-methionine from L-homocysteine (MetE route)
Step 1 of 1: 5-methyltetrahydropteroyltriglutamate--homocysteine S-methyltransferase (EC 2.1.1.14). Genes: metE (ATL42_2704, A0A2A9E891)
  5-methyltetrahydropteroyltri-L-glutamate + L-homocysteine = tetrahydropteroyltri-L-glutamate + L-methionine [RHEA:21196]

Sub-pathway: L-methionine from L-homocysteine (MetH route)
Step 1 of 1: methionine synthase (EC 2.1.1.13). Genes: ATL42_0792 (A0A2A9E417)
  (6S)-5-methyl-5,6,7,8-tetrahydrofolate + L-homocysteine = (6S)-5,6,7,8-tetrahydrofolate + L-methionine [RHEA:11172]

Sub-pathway: O-acetyl-L-homoserine from L-homoserine
Step 1 of 1: homoserine O-acetyltransferase (EC 2.3.1.31). Genes: metXA (ATL42_3180, A0A2A9E8G2)
  L-homoserine + acetyl-CoA = O-acetyl-L-homoserine + CoA [RHEA:13701]
